EMBL GEMs Caryophanon tenue DSM 14152: Membrane Lipid Metabolism
Organism: Caryophanon tenue DSM 14152
49 reactions and 27 genes.
The model file names no subsystems; reactions are grouped by the subsystem or pathway that their identifiers have in BiGG, VMH, KEGG or MetaCyc, so a group may be only a fragment of its pathway.

- Butanoyl-CoA + Flavin adenine dinucleotide oxidized ⇌ Crotonoyl-CoA + Flavin adenine dinucleotide reduced in the cytosol. Acyl-CoA dehydrogenase (butanoyl-CoA) (EC 1.3.99.3), encoded by WP_066542130.1 or WP_066544162.1 or WP_066544837.1 or WP_066544838.1.
- (S)-3-Hydroxybutanoyl-CoA ⇌ Crotonoyl-CoA + H2O in the cytosol. 3-hydroxyacyl-CoA dehydratase (3-hydroxybutanoyl-CoA) (EC 4.2.1.55), encoded by WP_066542212.1 or WP_066545340.1 or WP_066547658.1 or WP_083998336.1.
- Flavin adenine dinucleotide oxidized + Hexanoyl-CoA (n-C6:0CoA) ⇌ Flavin adenine dinucleotide reduced + Trans-Hex-2-enoyl-CoA in the cytosol. Acyl-CoA dehydrogenase (hexanoyl-CoA) (EC 1.3.99.3), encoded by WP_066542130.1 or WP_066544162.1 or WP_066544837.1 or WP_066544838.1.
- (S)-3-Hydroxyhexanoyl-CoA ⇌ H2O + Trans-Hex-2-enoyl-CoA in the cytosol. 3-hydroxyacyl-CoA dehydratase (3-hydroxyhexanoyl-CoA) (EC 4.2.1.74), encoded by WP_066542187.1 or WP_066542212.1 or WP_066545340.1 or WP_066547658.1 or WP_083998299.1 or WP_083998336.1.
- Flavin adenine dinucleotide oxidized + Octanoyl-CoA (n-C8:0CoA) ⇌ Flavin adenine dinucleotide reduced + Trans-Oct-2-enoyl-CoA in the cytosol. Acyl-CoA dehydrogenase (octanoyl-CoA) (EC 1.3.99.3), encoded by WP_066542130.1 or WP_066544837.1 or WP_066544838.1.
- (S)-3-Hydroxyoctanoyl-CoA ⇌ H2O + Trans-Oct-2-enoyl-CoA in the cytosol. 3-hydroxyacyl-CoA dehydratase (3-hydroxyoctanoyl-CoA) (EC 4.2.1.74), encoded by WP_066542187.1 or WP_066542212.1 or WP_066545340.1 or WP_066547658.1 or WP_083998299.1 or WP_083998336.1.
- Dodecanoyl-CoA (n-C12:0CoA) + Flavin adenine dinucleotide oxidized → Trans-Dodec-2-enoyl-CoA + Flavin adenine dinucleotide reduced in the cytosol. Acyl-CoA dehydrogenase (dodecanoyl-CoA) (EC 1.3.99.3), encoded by WP_066542130.1 or WP_066544837.1 or WP_066544838.1.
- (S)-3-Hydroxydodecanoyl-CoA ⇌ Trans-Dodec-2-enoyl-CoA + H2O in the cytosol. 3-hydroxyacyl-CoA dehydratase (3-hydroxydodecanoyl-CoA) (EC 4.2.1.74), encoded by WP_066542212.1 or WP_066545340.1 or WP_066547658.1 or WP_083998336.1.
- Flavin adenine dinucleotide oxidized + Tetradecanoyl-CoA (n-C14:0CoA) ⇌ Flavin adenine dinucleotide reduced + Trans-Tetradec-2-enoyl-CoA in the cytosol. Acyl-CoA dehydrogenase (tetradecanoyl-CoA) (EC 1.3.99.3), encoded by WP_066542130.1 or WP_066544837.1 or WP_066544838.1.
- Tetradecenoyl-CoA (n-C14:1CoA) ⇌ Trans-Tetradec-2-enoyl-CoA in the cytosol. 3-cis-2-trans-enoyl-CoA isomerase (EC 5.3.3.8), encoded by WP_066542212.1 or WP_066544820.1 or WP_066545340.1 or WP_066547658.1 or WP_083998336.1.
- (S)-3-Hydroxytetradecanoyl-CoA ⇌ H2O + Trans-Tetradec-2-enoyl-CoA in the cytosol. 3-hydroxyacyl-CoA dehydratase (3-hydroxytetradecanoyl-CoA) (EC 4.2.1.74), encoded by WP_066542187.1 or WP_066542212.1 or WP_066545340.1 or WP_066547658.1 or WP_083998299.1 or WP_083998336.1.
- Flavin adenine dinucleotide oxidized + Stearoyl-CoA (n-C18:0CoA) ⇌ Flavin adenine dinucleotide reduced + Trans-Octadec-2-enoyl-CoA in the cytosol. Acyl-CoA dehydrogenase (octadecanoyl-CoA), encoded by WP_066542130.1 or WP_066544837.1 or WP_066544838.1.
- Octadecenoyl-CoA (n-C18:1CoA) ⇌ Trans-Octadec-2-enoyl-CoA in the cytosol. 3-cis-2-trans-enoyl-CoA isomerase (EC 5.3.3.8), encoded by WP_066542212.1 or WP_066544820.1 or WP_066545340.1 or WP_066547658.1 or WP_083998336.1.
- (S)-3-Hydroxyoctadecanoyl-CoA ⇌ H2O + Trans-Octadec-2-enoyl-CoA in the cytosol. 3-hydroxyacyl-CoA dehydratase (3-hydroxyoctadecanoyl-CoA) (EC 4.2.1.134), encoded by WP_066542212.1 or WP_066545340.1 or WP_066547658.1 or WP_083998336.1.
- Hexadecenoyl-CoA (n-C16:1CoA) ⇌ Trans-Hexadec-2-enoyl-CoA in the cytosol. 3-cis-2-trans-enoyl-CoA isomerase (EC 5.3.3.8), encoded by WP_066542212.1 or WP_066544820.1 or WP_066545340.1 or WP_066547658.1 or WP_083998336.1.
- Flavin adenine dinucleotide oxidized + Palmitoyl-CoA (n-C16:0CoA) ⇌ Flavin adenine dinucleotide reduced + Trans-Hexadec-2-enoyl-CoA in the cytosol. Acyl-CoA dehydrogenase (hexadecanoyl-CoA) (EC 1.3.99.3), encoded by WP_066542130.1 or WP_066544837.1 or WP_066544838.1.
- (S)-3-Hydroxyhexadecanoyl-CoA ⇌ H2O + Trans-Hexadec-2-enoyl-CoA in the cytosol. 3-hydroxyacyl-CoA dehydratase (3-hydroxyhexadecanoyl-CoA) (EC 4.2.1.74), encoded by WP_066542187.1 or WP_066542212.1 or WP_066545340.1 or WP_066547658.1 or WP_083998299.1 or WP_083998336.1.
- (S)-3-Hydroxybutanoyl-CoA + Nicotinamide adenine dinucleotide → Acetoacetyl-CoA + H+ + Nicotinamide adenine dinucleotide - reduced in the cytosol. 3-hydroxyacyl-CoA dehydrogenase (acetoacetyl-CoA) (EC 1.1.1.35), encoded by WP_066544820.1 or WP_066548803.1.
- 2 Acetyl-CoA ⇌ Acetoacetyl-CoA + Coenzyme A in the cytosol. Acetyl-CoA C-acetyltransferase (EC 2.3.1.9), encoded by WP_066542129.1 or WP_066544834.1 or WP_066545225.1 or WP_066547027.1.
- Acetoacetyl-CoA + Coenzyme A → 2 Acetyl-CoA in the cytosol. 3-ketoacyl-CoA thiolase (EC 2.3.1.9), encoded by WP_066542129.1.
- Acetyl-CoA + Butanoyl-CoA ⇌ 3-Oxohexanoyl-CoA + Coenzyme A in the cytosol. Acetyl-CoA C-acyltransferase (butanoyl-CoA) (r) (EC 2.3.1.9), encoded by WP_066542129.1 or WP_066544796.1.
- 3-Oxohexanoyl-CoA + H+ + Nicotinamide adenine dinucleotide - reduced ⇌ (S)-3-Hydroxyhexanoyl-CoA + Nicotinamide adenine dinucleotide in the cytosol. 3-hydroxyacyl-CoA dehydrogenase (3-oxohexanoyl-CoA) (EC 1.1.1.35), encoded by WP_066544798.1.
- (S)-3-Hydroxyhexanoyl-CoA + Nicotinamide adenine dinucleotide → 3-Oxohexanoyl-CoA + H+ + Nicotinamide adenine dinucleotide - reduced in the cytosol. 3-hydroxyacyl-CoA dehydrogenase (3-oxohexanoyl-CoA) (EC 1.1.1.35), encoded by WP_066544820.1 or WP_066548803.1.
- Acetyl-CoA + Hexanoyl-CoA (n-C6:0CoA) ⇌ 3-Oxooctanoyl-CoA + Coenzyme A in the cytosol. Acetyl-CoA C-acyltransferase (hexanoyl-CoA) (r) (EC 2.3.1.9), encoded by WP_066542129.1 or WP_066544796.1.
- 3-Oxooctanoyl-CoA + H+ + Nicotinamide adenine dinucleotide - reduced ⇌ (S)-3-Hydroxyoctanoyl-CoA + Nicotinamide adenine dinucleotide in the cytosol. 3-hydroxyacyl-CoA dehydrogenase (3-oxooctanoyl-CoA) (EC 1.1.1.35), encoded by WP_066544798.1.
- (S)-3-Hydroxyoctanoyl-CoA + Nicotinamide adenine dinucleotide → 3-Oxooctanoyl-CoA + H+ + Nicotinamide adenine dinucleotide - reduced in the cytosol. 3-hydroxyacyl-CoA dehydrogenase (3-oxooctanoyl-CoA) (EC 1.1.1.35), encoded by WP_066544820.1 or WP_066548803.1.
- Acetyl-CoA + Octanoyl-CoA (n-C8:0CoA) ⇌ 3-Oxodecanoyl-CoA + Coenzyme A in the cytosol. Acetyl-CoA C-acyltransferase (octanoyl-CoA) (r) (EC 2.3.1.9), encoded by WP_066542129.1 or WP_066544796.1.
- 3-Oxodecanoyl-CoA + H+ + Nicotinamide adenine dinucleotide - reduced ⇌ (S)-3-Hydroxydecanoyl-CoA + Nicotinamide adenine dinucleotide in the cytosol. 3-hydroxyacyl-CoA dehydrogenase (3-oxodecanoyl-CoA) (EC 1.1.1.35), encoded by WP_066544798.1.
- (S)-3-Hydroxydecanoyl-CoA ⇌ Trans-Dec-2-enoyl-CoA + H2O in the cytosol. 3-hydroxyacyl-CoA dehydratase (3-hydroxydecanoyl-CoA) (EC 4.2.1.74), encoded by WP_066542187.1 or WP_066542212.1 or WP_066545340.1 or WP_066547658.1 or WP_083998299.1 or WP_083998336.1.
- Decanoyl-CoA (n-C10:0CoA) + Flavin adenine dinucleotide oxidized ⇌ Trans-Dec-2-enoyl-CoA + Flavin adenine dinucleotide reduced in the cytosol. Acyl-CoA dehydrogenase (decanoyl-CoA) (EC 1.3.99.3), encoded by WP_066542130.1 or WP_066544837.1 or WP_066544838.1.
- (S)-3-Hydroxydecanoyl-CoA + Nicotinamide adenine dinucleotide → 3-Oxodecanoyl-CoA + H+ + Nicotinamide adenine dinucleotide - reduced in the cytosol. 3-hydroxyacyl-CoA dehydrogenase (3-oxodecanoyl-CoA) (EC 1.1.1.35), encoded by WP_066544820.1 or WP_066548803.1.
- Acetyl-CoA + Dodecanoyl-CoA (n-C12:0CoA) ⇌ 3-Oxotetradecanoyl-CoA + Coenzyme A in the cytosol. Acetyl-CoA C-acyltransferase (dodecanoyl-CoA) (r) (EC 2.3.1.9), encoded by WP_066542129.1.
- 3-Oxotetradecanoyl-CoA + H+ + Nicotinamide adenine dinucleotide - reduced ⇌ (S)-3-Hydroxytetradecanoyl-CoA + Nicotinamide adenine dinucleotide in the cytosol. 3-hydroxyacyl-CoA dehydrogenase (3-oxotetradecanoyl-CoA) (EC 1.1.1.35), encoded by WP_066544798.1.
- (S)-3-Hydroxytetradecanoyl-CoA + Nicotinamide adenine dinucleotide → 3-Oxotetradecanoyl-CoA + H+ + Nicotinamide adenine dinucleotide - reduced in the cytosol. 3-hydroxyacyl-CoA dehydrogenase (3-oxotetradecanoyl-CoA) (EC 1.1.1.35), encoded by WP_066544820.1 or WP_066548803.1.
- Acetyl-CoA + Tetradecanoyl-CoA (n-C14:0CoA) ⇌ 3-Oxohexadecanoyl-CoA + Coenzyme A in the cytosol. Acetyl-CoA C-acyltransferase (tetradecanoyl-CoA) (r) (EC 2.3.1.9), encoded by WP_066542129.1 or WP_066544796.1.
- 3-Oxohexadecanoyl-CoA + H+ + Nicotinamide adenine dinucleotide - reduced ⇌ (S)-3-Hydroxyhexadecanoyl-CoA + Nicotinamide adenine dinucleotide in the cytosol. 3-hydroxyacyl-CoA dehydrogenase (3-oxohexadecanoyl-CoA) (EC 1.1.1.35), encoded by WP_066544798.1.
- (S)-3-Hydroxyhexadecanoyl-CoA + Nicotinamide adenine dinucleotide → 3-Oxohexadecanoyl-CoA + H+ + Nicotinamide adenine dinucleotide - reduced in the cytosol. 3-hydroxyacyl-CoA dehydrogenase (3-oxohexadecanoyl-CoA) (EC 1.1.1.35), encoded by WP_066544820.1 or WP_066548803.1.
- 3-Oxooctadecanoyl-CoA + Coenzyme A ⇌ Acetyl-CoA + Palmitoyl-CoA (n-C16:0CoA) in the cytosol. Acetyl-CoA acyltransferase (hexadecanoyl-CoA), (r), encoded by WP_066542129.1.
- Acetyl-CoA + ATP + Bicarbonate → ADP + H+ + Malonyl-CoA + Phosphate in the cytosol. Acetyl-CoA carboxylase (EC 6.4.1.2), encoded by (WP_066542435.1 and WP_066545287.1) or (WP_066542143.1 and WP_066542144.1 and WP_066542407.1 and WP_066542408.1 and WP_066548712.1).
- Acyl carrier protein + Malonyl-CoA ⇌ Coenzyme A + Malonyl-[acyl-carrier protein] in the cytosol. Malonyl-CoA-ACP transacylase (EC 2.3.1.86), no gene assigned.
- Acetyl-ACP + H+ + Malonyl-[acyl-carrier protein] → Acyl carrier protein + Acetoacetyl-ACP + CO2 in the cytosol. Beta-ketoacyl-ACP synthase (EC 2.3.1.86), encoded by WP_066545311.1.
- Acyl carrier protein + Acetyl-CoA ⇌ Acetyl-ACP + Coenzyme A in the cytosol. Acetyl-CoA ACP transacylase (EC 2.3.1.86), encoded by WP_066545311.1 or (WP_066543324.1 and WP_066545311.1).
- Acetyl-CoA + H+ + Malonyl-[acyl-carrier protein] → Acetoacetyl-ACP + CO2 + Coenzyme A in the cytosol. Beta-ketoacyl-ACP synthase (2) (EC 2.3.1.180), encoded by WP_066545311.1.
- H+ + Malonyl-[acyl-carrier protein] → Acetyl-ACP + CO2 in the cytosol. Malonyl-ACP decarboxylase (EC 4.1.1.87), encoded by WP_066545311.1.
- 3-Oxododecanoyl-CoA + Coenzyme A → Acetyl-CoA + Decanoyl-CoA (n-C10:0CoA) in the cytosol. Acetyl-CoA C-acyltransferase (decanoyl-CoA) (r) (EC 2.3.1.9), encoded by WP_066542129.1.
- 3-Oxododecanoyl-CoA + H+ + Nicotinamide adenine dinucleotide - reduced ⇌ (S)-3-Hydroxydodecanoyl-CoA + Nicotinamide adenine dinucleotide in the cytosol. 3-hydroxyacyl-CoA dehydrogenase (3-oxododecanoyl-CoA) (EC 1.1.1.35), encoded by WP_066544798.1.
- (S)-3-Hydroxydodecanoyl-CoA + Nicotinamide adenine dinucleotide → 3-Oxododecanoyl-CoA + H+ + Nicotinamide adenine dinucleotide - reduced in the cytosol. 3-hydroxyacyl-CoA dehydrogenase (3-oxododecanoyl-CoA) (EC 1.1.1.35), encoded by WP_066544820.1 or WP_066548803.1.
- 3-Oxooctadecanoyl-CoA + H+ + Nicotinamide adenine dinucleotide - reduced ⇌ (S)-3-Hydroxyoctadecanoyl-CoA + Nicotinamide adenine dinucleotide in the cytosol. 3-hydroxyacyl-CoA dehydrogenase (3-oxooctadecanoyl-CoA), peroxisomal (EC 1.1.1.35), no gene assigned.
- (S)-3-Hydroxyoctadecanoyl-CoA + Nicotinamide adenine dinucleotide → 3-Oxooctadecanoyl-CoA + H+ + Nicotinamide adenine dinucleotide - reduced in the cytosol. 3-hydroxyacyl-CoA dehydrogenase (3-oxooctadecanoyl-CoA) (EC 1.1.1.35), encoded by WP_066544820.1.

Genes: WP_066542129.1, WP_066544834.1, WP_066545225.1, WP_066547027.1, WP_066544796.1, WP_066542435.1, WP_066545287.1, WP_066542143.1, WP_066542144.1, WP_066542407.1, WP_066542408.1, WP_066548712.1, WP_066542130.1, WP_066544162.1, WP_066544837.1, WP_066544838.1, WP_066545311.1, WP_066543324.1, WP_066542212.1, WP_066544820.1, WP_066545340.1, WP_066547658.1, WP_083998336.1, WP_066542187.1, WP_083998299.1, WP_066548803.1, WP_066544798.1